Myo-inositol biosynthesis in Trematosphaeria pertusa

Class: Polyol metabolism. Proteins placed by automatic annotation (unreviewed entries).

Sub-pathway: myo-inositol from D-glucose 6-phosphate
Step 1 of 2: inositol-3-phosphate synthase (EC 5.5.1.4). Genes: BU26DRAFT_516935 (A0A6A6IRV5)
  D-glucose 6-phosphate = 1D-myo-inositol 3-phosphate [RHEA:10716]
Step 2 of 2: inositol-phosphate phosphatase (EC 3.1.3.25). Genes: BU26DRAFT_535246 (A0A6A6HTN7), BU26DRAFT_491965 (A0A6A6I2N8), BU26DRAFT_86461 (A0A6A6I3D6)
  a myo-inositol phosphate + H2O = myo-inositol + phosphate [RHEA:24056]
